MapMan bin: Solute transport > carrier-mediated transport > MFS superfamily > SP family > hexose transporter (SGB/GlcT)
Species: Oryza alta
Database: MapMan bin assignment (PLAZA 5.0)
Identifier: 24.2.2.1.1
Parent bin: Solute transport > carrier-mediated transport > MFS superfamily > SP family

Genes assigned to this bin (6):
- GWHGAZTO017669
- GWHGAZTO041340
- GWHGAZTO051211
- GWHGAZTO053151
- GWHGAZTO069331
- GWHGAZTO097637
